Phospholipid metabolism in Photobacterium aquimaris

Class: Lipid metabolism. Proteins placed by automatic annotation (unreviewed entries).

Member: acyl phosphate:glycerol-3-phosphate acyltransferase (EC 2.3.1.275). Genes: plsY (PAQU9191_03171, A0A1Y6L0C8)
  an acyl phosphate + sn-glycerol 3-phosphate = a 1-acyl-sn-glycero-3-phosphate + phosphate [RHEA:34075]
Member: phosphate acyltransferase (EC 2.3.1.274). Genes: plsX (PAQU9191_02046, A0A1B8I319)
  a fatty acyl-[ACP] + phosphate = an acyl phosphate + holo-[ACP] [RHEA:42292]
